Spermidine biosynthesis in Micromonospora yangpuensis

Class: Amine and polyamine biosynthesis. Proteins placed by automatic annotation (unreviewed entries).

Sub-pathway: spermidine from putrescine
Step 1 of 1: spermidine synthase (EC 2.5.1.16). Genes: speE (GA0070617_0297, A0A1C6TXX9)
  S-adenosyl 3-(methylsulfanyl)propylamine + putrescine = S-methyl-5'-thioadenosine + spermidine + H(+) [RHEA:12721]
